# Fructose and mannose metabolism - Strigops habroptila (Kakapo)
KEGG pathway shab00051
Organism: Strigops habroptila (Kakapo) (Eukaryotes > Animals > Birds > Psittaciformes)
The steps and any description are KEGG's general ones. This genome's genes are matched to them by orthology.
Class: Metabolism > Carbohydrate metabolism

## GDP-Man biosynthesis, Man => GDP-Man (module M01015, complete in this genome)
1) D-Mannose => D-Mannose 6-phosphate. ATP + D-Mannose <=> ADP + D-Mannose 6-phosphate (R01326, EC 2.7.1.1). Catalysed by hexokinase: 115608335, 115608733, HK3 (115615583), 115618370.
2) D-Mannose 6-phosphate <=> D-Mannose 1-phosphate (R01818, EC 5.4.2.8). Catalysed by phosphomannomutase: PMM1 (115605030), PMM2 (115606017).
3) D-Mannose 1-phosphate => GDP-mannose. GTP + D-Mannose 1-phosphate <=> Diphosphate + GDP-mannose (R00885, EC 2.7.7.13). Catalysed by mannose-1-phosphate guanylyltransferase: GMPPA (115608294), GMPPB (115614524).

## GDP-L-Fuc biosynthesis, GDP-Man => GDP-L-Fuc (module M01016, complete in this genome)
1) GDP-mannose => GDP-4-dehydro-6-deoxy-D-mannose. GDP-mannose <=> GDP-4-dehydro-6-deoxy-D-mannose + H2O (R00888, EC 4.2.1.47). Catalysed by GDPmannose 4,6-dehydratase: GMDS (115608112).
2) GDP-4-dehydro-6-deoxy-D-mannose => GDP-L-fucose. GDP-L-fucose + NADP+ <=> GDP-4-dehydro-6-deoxy-D-mannose + NADPH + H+ (R05692, EC 1.1.1.271). Catalysed by GDP-L-fucose synthase: GFUS (115613890).

## Further reactions
* D-Fructose 6-phosphate <=> D-Mannose 6-phosphate. D-Mannose 6-phosphate <=> D-Fructose 6-phosphate (R00772, EC 5.3.1.8). Catalysed by mannose-6-phosphate isomerase: MPI (115613227).
* D-Fructose => D-Fructose 6-phosphate. ATP + D-Fructose <=> ADP + D-Fructose 6-phosphate (R00760, EC 2.7.1.1). Catalysed by hexokinase: 115608335, 115608733, HK3, 115618370.
* D-Fructose 6-phosphate => D-Fructose 1,6-bisphosphate. ATP + D-Fructose 6-phosphate <=> ADP + D-Fructose 1,6-bisphosphate (R00756, EC 2.7.1.11). Catalysed by 6-phosphofructokinase 1: PFKP (115605290), PFKL (115611319), PFKM (115618613).
* D-Fructose 1,6-bisphosphate => D-Fructose 6-phosphate. D-Fructose 1,6-bisphosphate + H2O <=> D-Fructose 6-phosphate + Orthophosphate (R00762, EC 3.1.3.11). Catalysed by fructose-1,6-bisphosphatase I: 115619452, 115619453.
* D-Fructose 1,6-bisphosphate <=> D-Glyceraldehyde 3-phosphate. D-Fructose 1,6-bisphosphate <=> Glycerone phosphate + D-Glyceraldehyde 3-phosphate (R01068, EC 4.1.2.13). Catalysed by fructose-bisphosphate aldolase, class I: ALDOB (115600957), ALDOC (115601949), ALDOA (115602955).
* D-Glyceraldehyde 3-phosphate <=> Glycerone phosphate (R01015, EC 5.3.1.1). Catalysed by triosephosphate isomerase (TIM): TPI1 (115601650).
* beta-D-Fructose 2,6-bisphosphate => D-Fructose 6-phosphate. beta-D-Fructose 2,6-bisphosphate + H2O <=> D-Fructose 6-phosphate + Orthophosphate (R00763, EC 3.1.3.46). Catalysed by 6-phosphofructo-2-kinase / fructose-2,6-biphosphatase 3: PFKFB3 (115605114); fructose-2,6-bisphosphatase: TIGAR (115605092); 6-phosphofructo-2-kinase / fructose-2,6-biphosphatase 1: PFKFB1 (115603482); 6-phosphofructo-2-kinase / fructose-2,6-biphosphatase 2: PFKFB2 (115602414); 6-phosphofructo-2-kinase / fructose-2,6-biphosphatase 4: 115614175.
* D-Fructose => D-Fructose 1-phosphate. ATP + D-Fructose <=> ADP + D-Fructose 1-phosphate (R00866, EC 2.7.1.3). Catalysed by ketohexokinase: KHK (115610137).
* D-Fructose 1-phosphate <=> Glycerone phosphate + D-Glyceraldehyde (R02568, EC 4.1.2.13). Catalysed by fructose-bisphosphate aldolase, class I: ALDOB, ALDOC, ALDOA.
* D-Glyceraldehyde => D-Glyceraldehyde 3-phosphate. ATP + D-Glyceraldehyde <=> ADP + D-Glyceraldehyde 3-phosphate (R01059, EC 2.7.1.28). Catalysed by triose/dihydroxyacetone kinase / FAD-AMP lyase (cyclizing): TKFC (115606957).
* beta-D-Fructose 2,6-bisphosphate => beta-D-Fructose 6-phosphate. beta-D-Fructose 2,6-bisphosphate + H2O <=> beta-D-Fructose 6-phosphate + Orthophosphate (R02731, EC 3.1.3.46). Catalysed by 6-phosphofructo-2-kinase / fructose-2,6-biphosphatase 3: PFKFB3; fructose-2,6-bisphosphatase: TIGAR.
* D-Sorbitol <=> D-Fructose. D-Sorbitol + NAD+ <=> D-Fructose + NADH + H+ (R00875, EC 1.1.1.14). Catalysed by L-iditol 2-dehydrogenase: SORD (115612851).
* D-Sorbitol <=> alpha-D-Glucose. D-Sorbitol + NADP+ <=> alpha-D-Glucose + NADPH + H+ (R01787, EC 1.1.1.21). Catalysed by aldehyde reductase: 115605754, 115605755, 115605759.
* L-Fucose => L-Fucose 1-phosphate. ATP + L-Fucose <=> ADP + L-Fucose 1-phosphate (R03161, EC 2.7.1.52). Catalysed by fucokinase: FCSK (115619585).
* L-Fucose 1-phosphate <=> GDP-L-fucose. GTP + L-Fucose 1-phosphate <=> Diphosphate + GDP-L-fucose (R01951, EC 2.7.7.30). Catalysed by fucose-1-phosphate guanylyltransferase: FPGT (115611964).

## Modules complete in this genome
* GDP-L-Fuc biosynthesis, GDP-Man => GDP-L-Fuc (M01016)
* GDP-Man biosynthesis, Man => GDP-Man (M01015)
* GDP-Man biosynthesis, Fru-6P => GDP-Man (M01000)
